One subsystem of AGORA2 Prevotella shahii JCM 12083, a genome-scale metabolic model of Prevotella shahii JCM 12083, version 2.01: 11 reactions and 12 genes.
Reactions are grouped by the subsystem they have in other AGORA2 strains.

- ATP + 2-deoxy-D-ribose -> 2-deoxy-D-ribose 5-phosphate(2-) + ADP + H+ in the cytoplasm. Deoxyribokinase (EC 2.7.1.15), encoded by g.242275.CDS.1762.
- 2-deoxy-D-ribose 5-phosphate(2-) <-> Acetaldehyde + Glyceraldehyde 3-phosphate in the cytoplasm. 2-Deoxy-D-ribose-5-phosphate acetaldehyde-lyase (EC 4.1.2.4), encoded by g.242275.CDS.1722.
- alpha-D-Ribose 5-phosphate + D-xylulose 5-phosphate(2-) <-> Glyceraldehyde 3-phosphate + Sedoheptulose 7-phosphate in the cytoplasm. Transketolase (EC 2.2.1.1), encoded by g.242275.CDS.529.
- D-Erythrose 4-phosphate + D-xylulose 5-phosphate(2-) <-> D-Fructose 6-phosphate + Glyceraldehyde 3-phosphate in the cytoplasm. Transketolase (EC 2.2.1.1), encoded by g.242275.CDS.529.
- ATP + Sedoheptulose 7-phosphate -> ADP + H+ + Sedoheptulose 1,7-bisphosphate in the cytoplasm. ATPSedoheptulose 7-phosphate 1-phosphotransferase (EC 2.7.1.11), encoded by g.242275.CDS.1687 or g.242275.CDS.1130.
- Sedoheptulose 1,7-bisphosphate <-> Dihydroxyacetone phosphate + D-Erythrose 4-phosphate in the cytoplasm. Sedoheptulose 1,7-bisphosphate D-glyceraldehyde-3-phosphate-lyase (EC 4.1.2.13), encoded by g.242275.CDS.1205 or g.242275.CDS.1370.
- alpha-D-Ribose 1-phosphate <-> alpha-D-Ribose 5-phosphate in the cytoplasm. Phosphopentomutase (EC 5.4.2.-, 5.4.2.2, 5.4.2.7), encoded by g.242275.CDS.1552.
- ATP + alpha-D-Ribose 5-phosphate <-> AMP + H+ + 5-Phospho-alpha-D-ribose 1-diphosphate in the cytoplasm. Phosphoribosylpyrophosphate Synthetase (EC 2.7.6.1), encoded by g.242275.CDS.1145.
- alpha-D-Ribose 5-phosphate <-> D-ribulose 5-phosphate(2-) in the cytoplasm. Ribose-5-Phosphate Isomerase (EC 5.3.1.6), encoded by g.242275.CDS.664.
- D-ribulose 5-phosphate(2-) <-> D-xylulose 5-phosphate(2-) in the cytoplasm. Ribulose 5-Phosphate 3-Epimerase (EC 5.1.3.1), encoded by g.242275.CDS.3428 or g.242275.CDS.3290.
- ATP + D-ribose -> ADP + H+ + alpha-D-Ribose 5-phosphate in the cytoplasm. Ribokinase (EC 2.7.1.15), encoded by g.242275.CDS.1762.

Subsystem: Pentose phosphate pathway